Organism: Aeromonas salmonicida subsp. pectinolytica 34mel. Proteins placed by automatic annotation (unreviewed entries).

Sub-pathway: 2-dehydro-3-deoxy-D-gluconate from pectin
Step 4 of 5: 5-dehydro-4-deoxy-D-glucuronate isomerase (EC 5.3.1.17). Genes: kduI (Asalp_29220, T0QPG5)
  5-dehydro-4-deoxy-D-glucuronate = 3-deoxy-D-glycero-2,5-hexodiulosonate [RHEA:23896]

Pathway: pectin degradation (glycan metabolism) in Aeromonas salmonicida subsp. pectinolytica 34mel.
